FAD biosynthesis in Lactococcus cremoris subsp. cremoris MG1363

Class: Cofactor biosynthesis. Proteins placed by automatic annotation (unreviewed entries).

Sub-pathway: FAD from FMN
Step 1 of 1: FAD synthase (EC 2.7.7.2); riboflavin kinase (EC 2.7.1.26). Genes: ribC (llmg_1430, A2RL46)
  FMN + ATP + H(+) = FAD + diphosphate [RHEA:17237]
  riboflavin + ATP = FMN + ADP + H(+) [RHEA:14357]
